Organism: Anoxybacteroides tepidamans. Proteins placed by automatic annotation (unreviewed entries).

Sub-pathway: D-glyceraldehyde 3-phosphate and acetaldehyde from 2-deoxy-alpha-D-ribose 1-phosphate
Step 2 of 2: deoxyribose-phosphate aldolase (EC 4.1.2.4). Genes: deoC (HNQ34_001858, A0A7W8IQB7)
  2-deoxy-D-ribose 5-phosphate = D-glyceraldehyde 3-phosphate + acetaldehyde [RHEA:12821]

Pathway: 2-deoxy-D-ribose 1-phosphate degradation (carbohydrate degradation) in Anoxybacteroides tepidamans.
